Protein biosynthesis > ribosome biogenesis > rRNA biosynthesis > post-transcriptional rRNA modification > methylation > C/D small nucleolar ribonucleoprotein (snoRNP) rRNA methylation complex > snoRNP scaffold component Nop56
Chenopodium quinoa, MapMan bin assignment (MapMan store resource 546)

Identifier: 17.1.1.2.1.5.2
Parent bin: Protein biosynthesis > ribosome biogenesis > rRNA biosynthesis > post-transcriptional rRNA modification > methylation > C/D small nucleolar ribonucleoprotein (snoRNP) rRNA methylation complex

Genes assigned to this bin (3):
- aur62012809-ra
- aur62029640-ra
- aur62021844-ra
